ELOVL4
Organism: Homo sapiens

Predicted complexes listed under this subunit:
LYPD6, ELOVL4 [hu.MAP3]
SLC5A8, ELOVL4 [hu.MAP3]
CAMLG, SLC7A14, ELOVL4 [hu.MAP3]